Transport, Outer Membrane Porin in Buchnera aphidicola str APS Acyrthosiphon pisum
Subsystem of EMBL GEMs Buchnera aphidicola str APS Acyrthosiphon pisum, a genome-scale metabolic model of Buchnera aphidicola str APS Acyrthosiphon pisum. It holds 213 reactions and 3 genes.
The model file names no subsystems; reactions are grouped by the subsystem or pathway that their identifiers have in BiGG, VMH, KEGG or MetaCyc, so a group may be only a fragment of its pathway.

1. (R)-Propane-1,2-diol transport via diffusion (extracellular to periplasm) (12PPDRtex)
   (R)-Propane-1,2-diol [extracellular space] <=> (R)-Propane-1,2-diol [periplasm]
   Genes: NP_240177.1

2. (S)-Propane-1,2-diol transport via diffusion (extracellular to periplasm) (12PPDStex)
   (S)-Propane-1,2-diol [extracellular space] <=> (S)-Propane-1,2-diol [periplasm]
   Genes: NP_240177.1

3. 23cAMP transport via diffusion (extracellular to periplasm) (23CAMPtex)
   2',3'-Cyclic AMP [extracellular space] <=> 2',3'-Cyclic AMP [periplasm]
   Genes: NP_240177.1

4. 23cCMP transport via diffusion (extracellular to periplasm) (23CCMPtex)
   2',3'-Cyclic CMP [extracellular space] <=> 2',3'-Cyclic CMP [periplasm]
   Genes: NP_240177.1

5. 23cGMP transport via diffusion (extracellular to periplasm) (23CGMPtex)
   2',3'-Cyclic GMP [extracellular space] <=> 2',3'-Cyclic GMP [periplasm]
   Genes: NP_240177.1

6. 23cUMP transport via diffusion (extracellular to periplasm) (23CUMPtex)
   2',3'-Cyclic UMP [extracellular space] <=> 2',3'-Cyclic UMP [periplasm]
   Genes: NP_240177.1

7. Meso-2,6-Diaminoheptanedioate transport via diffusion (extracellular to periplasm) (26DAHtex)
   Meso-2,6-Diaminoheptanedioate [extracellular space] <=> Meso-2,6-Diaminoheptanedioate [periplasm]
   Genes: NP_240177.1

8. D Glycerate 2 phosphate transport via diffusion extracellular to periplasm (2PGtex)
   D-Glycerate 2-phosphate [extracellular space] <=> D-Glycerate 2-phosphate [periplasm]
   Genes: NP_240177.1

9. Dihydroxyphenylacetaldehyde transport via diffusion (extracellular to periplasm) (34dhpactex)
   3,4-Dihydroxyphenylacetaldehyde [extracellular space] <=> 3,4-Dihydroxyphenylacetaldehyde [periplasm]
   Genes: NP_240177.1

10. 3AMP transport via diffusion (extracellular to periplasm) (3AMPtex)
   3'-AMP [extracellular space] <=> 3'-AMP [periplasm]
   Genes: NP_240177.1

11. 3CMP transport via diffusion (extracellular to periplasm) (3CMPtex)
   3'-cmp [extracellular space] <=> 3'-cmp [periplasm]
   Genes: NP_240177.1

12. 3GMP transport via diffusion (extracellular to periplasm) (3GMPtex)
   3'-GMP [extracellular space] <=> 3'-GMP [periplasm]
   Genes: NP_240177.1

13. LalaDgluMdap (tripeptide) transport via diffusion (extracellular to periplasm) (3PEPTtex)
   L-alanine-D-glutamate-meso-2,6-diaminoheptanedioate [extracellular space] <=> L-alanine-D-glutamate-meso-2,6-diaminoheptanedioate [periplasm]
   Genes: NP_240177.1

14. 3 Phospho D glycerate transport via diffusion extracellular to periplasm (3PGtex)
   3-Phospho-D-glycerate [extracellular space] <=> 3-Phospho-D-glycerate [periplasm]
   Genes: NP_240177.1

15. 3UMP transport via diffusion (extracellular to periplasm) (3UMPtex)
   3'-UMP [extracellular space] <=> 3'-UMP [periplasm]
   Genes: NP_240177.1

16. 4-hydroxyphenylacetaldehyde transport via diffusion (extracellular to periplasm) (4HOXPACDtex)
   4-Hydroxyphenylacetaldehyde [extracellular space] <=> 4-Hydroxyphenylacetaldehyde [periplasm]
   Genes: NP_240177.1

17. LalaDgluMdapDala (pentapeptide) transport via diffusion (extracellular to periplasm) (4PEPTtex)
   L-alanine-D-glutamate-meso-2,6-diaminoheptanedioate-D-alanine [extracellular space] <=> L-alanine-D-glutamate-meso-2,6-diaminoheptanedioate-D-alanine [periplasm]
   Genes: NP_240177.1

18. 5-Dehydro-D-gluconate transport via diffusion (extracellular to periplasm) (5DGLCNtex)
   5-Dehydro-D-gluconate [extracellular space] <=> 5-Dehydro-D-gluconate [periplasm]
   Genes: NP_240177.1

19. 5-Methylthio-D-ribose transport via proton diffusion (extracellular to periplasm) (5MTRtex)
   5-Methylthio-D-ribose [extracellular space] <=> 5-Methylthio-D-ribose [periplasm]
   Genes: NP_240177.1

20. 4-aminobutyrate transport via diffusion (extracellular to periplasm) (ABUTtex)
   4-Aminobutanoate [extracellular space] <=> 4-Aminobutanoate [periplasm]
   Genes: NP_240177.1

21. Acetoacetate transport via diffusion (extracellular to periplasm) (ACACtex)
   Acetoacetate [extracellular space] <=> Acetoacetate [periplasm]
   Genes: NP_240177.1

22. Acetaldehyde transport via diffusion (extracellular to periplasm) (ACALDtex)
   Acetaldehyde [extracellular space] <=> Acetaldehyde [periplasm]
   Genes: NP_240177.1

23. N-acetyl-D-galactosamine 1-phosphate transport via diffusion (extracellular to periplasm) (ACGAL1Ptex)
   N-Acetyl-D-galactosamine 1-phosphate [extracellular space] <=> N-Acetyl-D-galactosamine 1-phosphate [periplasm]
   Genes: NP_240177.1

24. N-acetyl-D-glucosamine 1-phosphate transport via diffusion (extracellular to periplasm) (ACGAM1Ptex)
   N-Acetyl-D-glucosamine 1-phosphate [extracellular space] <=> N-Acetyl-D-glucosamine 1-phosphate [periplasm]
   Genes: NP_240177.1

25. N-Acetyl-D-glucosamine transport via diffusion (extracellular to periplasm) (ACGAtex)
   N-Acetyl-D-glucosamine [extracellular space] <=> N-Acetyl-D-glucosamine [periplasm]
   Genes: NP_240177.1

26. Cisaconitat transport via diffusion extracellular to periplasm (ACONCtex)
   Cis-Aconitate [extracellular space] <=> Cis-Aconitate [periplasm]
   Genes: NP_240177.1

27. O-Acetyl-L-serine transport via diffusion (extracellular to periplasm) (ACSERtex)
   O-Acetyl-L-serine [extracellular space] <=> O-Acetyl-L-serine [periplasm]
   Genes: NP_240177.1

28. Acetate transport via diffusion (extracellular to periplasm) (ACtex)
   Acetate [extracellular space] <=> Acetate [periplasm]
   Genes: NP_240177.1

29. Adenine transport via diffusion (extracellular to periplasm) (ADEtex)
   Adenine [extracellular space] <=> Adenine [periplasm]
   Genes: NP_240177.1

30. Agmatine transport via diffusion (extracellular to periplasm) (AGMtex)
   Agmatine [extracellular space] <=> Agmatine [periplasm]
   Genes: NP_240177.1

31. Aminoimidazole riboside transport via diffusion extracellular to periplasm (AIRStex)
   Aminoimidazole-riboside [extracellular space] <=> Aminoimidazole-riboside [periplasm]
   Genes: NP_240177.1

32. Alpha-ketoglutarate transport via diffusion (extracellular to periplasm) (AKGtex)
   2-Oxoglutarate [extracellular space] <=> 2-Oxoglutarate [periplasm]
   Genes: NP_240177.1

33. D-alanyl-D-alanine (DalaDala) transport via diffusion (extracellular to periplasm) (ALAALAtex)
   D-Alanyl-D-alanine [extracellular space] <=> D-Alanyl-D-alanine [periplasm]
   Genes: NP_240177.1

34. L-alanine transport via diffusion (extracellular to periplasm) (ALAtex)
   L-Alanine [extracellular space] <=> L-Alanine [periplasm]
   Genes: NP_240177.1

35. Allantoin transport via diffusion (extracellular to periplasm) (ALLTNtex)
   Allantoin [extracellular space] <=> Allantoin [periplasm]
   Genes: NP_240177.1

36. GlcNAc-anhMurNAc transport via diffusion (extracellular to periplasm) (ANHGMtex)
   N-Acetyl-D-glucosamine(anhydrous)N-Acetylmuramic acid [extracellular space] <=> N-Acetyl-D-glucosamine(anhydrous)N-Acetylmuramic acid [periplasm]
   Genes: NP_240177.1

37. L-arabinose transport via diffusion (extracellular to periplasm) (ARBtex)
   L-Arabinose [extracellular space] <=> L-Arabinose [periplasm]
   Genes: NP_240177.1

38. L-arginine transport via diffusion (extracellular to periplasm) (ARGtex)
   L-Arginine [extracellular space] <=> L-Arginine [periplasm]
   Genes: NP_240177.1

39. L-asparagine transport via diffusion (extracellular to periplasm) (ASNtex)
   L-Asparagine [extracellular space] <=> L-Asparagine [periplasm]
   Genes: NP_240177.1

40. L-aspartate transport via diffusion (extracellular to periplasm) (ASPtex)
   L-Aspartate [extracellular space] <=> L-Aspartate [periplasm]
   Genes: NP_240177.1

41. Beta-alanine transport via diffusion (extracellular to periplasm) (BALAtex)
   Beta-Alanine [extracellular space] <=> Beta-Alanine [periplasm]
   Genes: NP_240177.1

42. Butyrate transport via diffusion (extracellular to periplasm) (BUTtex)
   Butyrate (n-C4:0) [extracellular space] <=> Butyrate (n-C4:0) [periplasm]
   Genes: NP_240177.1

43. Calcium (Ca+2) transport via diffusion (extracellular to periplasm) (CA2tex), EC 3.6.3.8
   Calcium [extracellular space] <=> Calcium [periplasm]
   Genes: NP_240177.1

44. L-Cysteinylglycine transport via diffusion (extracellular to periplasm) (CGLYtex)
   Cys-Gly [extracellular space] <=> Cys-Gly [periplasm]
   Genes: NP_240177.1

45. Choline transport via diffusion (extracellular to periplasm) (CHLtex)
   Choline [extracellular space] <=> Choline [periplasm]
   Genes: NP_240177.1

46. Chitobiose transport via diffusion (extracellular to periplasm) (CHTBStex)
   N,N'-diacetylchitobiose [extracellular space] <=> N,N'-diacetylchitobiose [periplasm]
   Genes: NP_240177.1

47. Citrate transport via diffusion (extracellular to periplasm) (CITtex)
   Citrate [extracellular space] <=> Citrate [periplasm]
   Genes: NP_240177.1

48. Chloride (Cl-1) transport via diffusion (extracellular to periplasm) (CLtex)
   Chloride [extracellular space] <=> Chloride [periplasm]
   Genes: NP_240177.1

49. CO2 transport via diffusion (extracellular to periplasm) (CO2tex)
   CO2 [extracellular space] <=> CO2 [periplasm]
   Genes: NP_240177.1

50. Cobalt (Co+2) transport via diffusion (extracellular to periplasm) (COBALT2tex)
   Co2+ [extracellular space] <=> Co2+ [periplasm]
   Genes: NP_240177.1

51. Cytosine transport via diffusion (extracellular to periplasm) (CSNtex)
   Cytosine [extracellular space] <=> Cytosine [periplasm]
   Genes: NP_240177.1

52. Copper (Cu+2) transport via diffusion (extracellular to periplasm) (CU2tex)
   Cu2+ [extracellular space] <=> Cu2+ [periplasm]
   Genes: NP_240177.1

53. Copper (Cu+1) transport via diffusion (extracellular to periplasm) (CUtex)
   Cu+ [extracellular space] <=> Cu+ [periplasm]
   Genes: NP_240177.1

54. Cyanide transport via diffusion (extracellular to periplasm) (CYANtex)
   Hydrogen cyanide [extracellular space] <=> Hydrogen cyanide [periplasm]
   Genes: NP_240177.1

55. L-cysteine transport via diffusion (extracellular to periplasm) (CYStex)
   L-Cysteine [extracellular space] <=> L-Cysteine [periplasm]
   Genes: NP_240177.1

56. Cytidine transport via diffusion (extracellular to periplasm) (CYTDtex)
   Cytidine [extracellular space] <=> Cytidine [periplasm]
   Genes: NP_240177.1

57. D-Alanine transport via diffusion (extracellular to periplasm) (DALAtex)
   D-Alanine [extracellular space] <=> D-Alanine [periplasm]
   Genes: NP_240177.1

58. D-arabinose transport via diffusion (extracellular to periplasm) (DARBtex)
   D Arabinose [extracellular space] <=> D Arabinose [periplasm]
   Genes: NP_240177.1

59. 2-dehydro-3-deoxy-D-gluconate transport via diffusion (extracellular to periplasm) (DDGLCNtex)
   2-Dehydro-3-deoxy-D-gluconate [extracellular space] <=> 2-Dehydro-3-deoxy-D-gluconate [periplasm]
   Genes: NP_240177.1

60. DGMP transport via diffusion (extracellular to periplasm) (DGMPtex)
   DGMP [extracellular space] <=> DGMP [periplasm]
   Genes: NP_240177.1

61. Deoxyguanosine transport via diffusion (extracellular to periplasm) (DGSNtex)
   Deoxyguanosine [extracellular space] <=> Deoxyguanosine [periplasm]
   Genes: NP_240177.1

62. Dihydroxyacetone transport via diffusion (extracellular to periplasm) (DHAtex)
   Dihydroxyacetone [extracellular space] <=> Dihydroxyacetone [periplasm]
   Genes: NP_240177.1

63. DIMP transport via diffusion (extracellular to periplasm) (DIMPtex)
   DIMP [extracellular space] <=> DIMP [periplasm]
   Genes: NP_240177.1

64. Deoxyinosine transport via diffusion (extracellular to periplasm) (DINStex)
   Deoxyinosine [extracellular space] <=> Deoxyinosine [periplasm]
   Genes: NP_240177.1

65. D-lactate transport via diffusion (extracellular to periplasm) (D_LACtex)
   D-Lactate [extracellular space] <=> D-Lactate [periplasm]
   Genes: NP_240177.1

66. Dimethyl sulfoxide transport via diffusion (extracellular to periplasm) (DMSOtex)
   Dimethyl sulfoxide [extracellular space] <=> Dimethyl sulfoxide [periplasm]
   Genes: NP_240177.1

67. Dimethyl sulfide transport via diffusion (extracellular to periplasm) (DMStex)
   Dimethyl sulfide [extracellular space] <=> Dimethyl sulfide [periplasm]
   Genes: NP_240177.1

68. Dopamine transport via diffusion (extracellular to periplasm) (DOPAtex)
   Dopamine [extracellular space] <=> Dopamine [periplasm]
   Genes: NP_240177.1

69. Doxorubicin transport via diffusion (extracellular to periplasm) (DOXRBCNtex)
   Doxorubicin [extracellular space] <=> Doxorubicin [periplasm]
   Genes: NP_240177.1

70. Deoxyribose transport via diffusion extracellular to periplasm (DRIBtex)
   Deoxyribose [extracellular space] <=> Deoxyribose [periplasm]
   Genes: NP_240177.1

71. DTMP transport via diffusion (extracellular to periplasm) (DTMPtex)
   DTMP [extracellular space] <=> DTMP [periplasm]
   Genes: NP_240177.1

72. Ethanolamine transport via diffusion (extracellular) (ETHAtex)
   Ethanolamine [extracellular space] <=> Ethanolamine [periplasm]
   Genes: NP_240177.1

73. Ethanol transport via diffusion (extracellular to periplasm) (ETOHtex)
   Ethanol [extracellular space] <=> Ethanol [periplasm]
   Genes: NP_240177.1

74. Fructose 6-phosphate transport via diffusion (extracellular to periplasm) (F6Ptex)
   D-Fructose 6-phosphate [extracellular space] <=> D-Fructose 6-phosphate [periplasm]
   Genes: NP_240177.1

75. Formaldehyde transport via diffusion (extracellular to periplasm) (FALDtex)
   Formaldehyde [extracellular space] <=> Formaldehyde [periplasm]
   Genes: NP_240177.1

76. Iron (II) transport via diffusion (extracellular to periplasm) (FE2tex)
   Fe2+ [extracellular space] <=> Fe2+ [periplasm]
   Genes: NP_240177.1

77. Iron (III) transport via diffusion (extracellular to periplasm) (FE3tex)
   Fe3+ [extracellular space] <=> Fe3+ [periplasm]
   Genes: NP_240177.1

78. Formate transport via diffusion (extracellular to periplasm) (FORtex)
   Formate [extracellular space] <=> Formate [periplasm]
   Genes: NP_240177.1

79. D-fructose transport via diffusion (extracellular to periplasm) (FRUtex)
   D-Fructose [extracellular space] <=> D-Fructose [periplasm]
   Genes: NP_240177.1

80. D-fructuronate transport via diffusion (extracellular) (FRUURtex)
   D-Fructuronate [extracellular space] <=> D-Fructuronate [periplasm]
   Genes: NP_240177.1

81. L-fucose transport via diffusion (extracellular to periplasm) (FUCtex)
   L-Fucose [extracellular space] <=> L-Fucose [periplasm]
   Genes: NP_240177.1

82. Fumarate transport via diffusion (extracellular to periplasm) (FUMtex)
   Fumarate [extracellular space] <=> Fumarate [periplasm]
   Genes: NP_240177.1

83. D-glucose 1-phosphate transport via diffusion (G1Ptex)
   D-Glucose 1-phosphate [extracellular space] <=> D-Glucose 1-phosphate [periplasm]
   Genes: NP_240177.1

84. Glycero-3-phosphocholine transport via diffusion (extracellular to periplasm) (G3PCtex)
   Sn-Glycero-3-phosphocholine [extracellular space] <=> Sn-Glycero-3-phosphocholine [periplasm]
   Genes: NP_240177.1

85. Glycero-3-phosphoethanolamine transport via diffusion (extracellular to periplasm) (G3PEtex)
   Sn-Glycero-3-phosphoethanolamine [extracellular space] <=> Sn-Glycero-3-phosphoethanolamine [periplasm]
   Genes: NP_240177.1

86. Glycerophoglycerol transport via diffusion (extracellular to periplasm) (G3PGtex)
   Glycerophosphoglycerol [extracellular space] <=> Glycerophosphoglycerol [periplasm]
   Genes: NP_240177.1

87. Glycero-3-phospho-1-inositol transport via diffusion (extracellular to periplasm) (G3PItex)
   Sn-Glycero-3-phospho-1-inositol [extracellular space] <=> Sn-Glycero-3-phospho-1-inositol [periplasm]
   Genes: NP_240177.1

88. Glycerophosphserine transport via diffusion (extracellular to periplasm) (G3PStex)
   Glycerophosphoserine [extracellular space] <=> Glycerophosphoserine [periplasm]
   Genes: NP_240177.1

89. Glucose 6-phosphate transport via diffusion (extracellular to periplasm) (G6Ptex)
   D-Glucose 6-phosphate [extracellular space] <=> D-Glucose 6-phosphate [periplasm]
   Genes: NP_240177.1

90. D-galactose 1-phosphate transport via diffusion (extracellular to periplasm) (GAL1Ptex)
   Alpha-D-Galactose 1-phosphate [extracellular space] <=> Alpha-D-Galactose 1-phosphate [periplasm]
   Genes: NP_240177.1

91. Beta D-galactose transport via diffusion (extracellular to periplasm) (GALBDtex)
   Beta D-Galactose [extracellular space] <=> Beta D-Galactose [periplasm]
   Genes: NP_240177.1

92. D-galactarte transport via diffusion (extracellular to periplasm) (GALCTtex)
   D-Galactarate [extracellular space] <=> D-Galactarate [periplasm]
   Genes: NP_240177.1

93. D-galactose transport via diffusion (extracellular to periplasm) (GALtex)
   D-Galactose [extracellular space] <=> D-Galactose [periplasm]
   Genes: NP_240177.1

94. Galactitol transport via diffusion (extracellular to periplasm) (GALTtex)
   Galactitol [extracellular space] <=> Galactitol [periplasm]
   Genes: NP_240177.1

95. D-galacturonate transport via diffusion (extracellular to periplasm) (GALURtex)
   D-Galacturonate [extracellular space] <=> D-Galacturonate [periplasm]
   Genes: NP_240177.1

96. D-glucosamine 6-phosphate transport via diffusion (extracellular to periplasm) (GAMAN6Ptex)
   D-Glucosamine 6-phosphate [extracellular space] <=> D-Glucosamine 6-phosphate [periplasm]
   Genes: NP_240177.1

97. D-glucosamine transport via diffusion (extracellular to periplasm) (GAMtex)
   D-Glucosamine [extracellular space] <=> D-Glucosamine [periplasm]
   Genes: NP_240177.1

98. GDP transport via diffusion (extracellular to periplasm) (GDPtex)
   GDP [extracellular space] <=> GDP [periplasm]
   Genes: NP_240177.1

99. D-gluconate transport via diffusion (extracellular to periplasm) (GLCNtex)
   D-Gluconate [extracellular space] <=> D-Gluconate [periplasm]
   Genes: NP_240177.1

100. D-glucarate transport via diffusion (extracellular to periplasm) (GLCRtex)
   D-Glucarate [extracellular space] <=> D-Glucarate [periplasm]
   Genes: NP_240177.1

101. Glucose transport via diffusion (extracellular to periplasm) (GLCtex)
   D-Glucose [extracellular space] <=> D-Glucose [periplasm]
   Genes: NP_240177.1

102. D-glucuronate 1-phosphate transport via diffusion (extracellular to periplasm) (GLCUR1Ptex)
   D-Glucuronate 1-phosphate [extracellular space] <=> D-Glucuronate 1-phosphate [periplasm]
   Genes: NP_240177.1

103. D-glucuronat transport via diffusion (extracellular to periplasm) (GLCURtex)
   D-Glucuronate [extracellular space] <=> D-Glucuronate [periplasm]
   Genes: NP_240177.1

104. L-glutamine transport via diffusion (extracellular to periplasm) (GLNtex)
   L-Glutamine [extracellular space] <=> L-Glutamine [periplasm]
   Genes: NP_240177.1

105. L-glutamate transport via diffusion (extracellular to periplasm) (GLUtex)
   L-Glutamate [extracellular space] <=> L-Glutamate [periplasm]
   Genes: NP_240177.1

106. Glyceraldehyde transport via diffusion (extracellular to periplasm) (GLYALDtex)
   D-Glyceraldehyde [extracellular space] <=> D-Glyceraldehyde [periplasm]
   Genes: NP_240177.1

107. Glycine betaine transport via diffusion (extracellular to periplasm) (GLYBtex)
   Glycine betaine [extracellular space] <=> Glycine betaine [periplasm]
   Genes: NP_240177.1

108. Glycerol-2-phosphate transport via diffusion (extracellular to periplasm) (GLYC2Ptex)
   Glycerol 2-phosphate [extracellular space] <=> Glycerol 2-phosphate [periplasm]
   Genes: NP_240177.1

109. Glycerol-3-phosphate transport via diffusion (extracellular to periplasm) (GLYC3Ptex)
   Glycerol 3-phosphate [extracellular space] <=> Glycerol 3-phosphate [periplasm]
   Genes: NP_240177.1

110. D-glycerate transport via diffusion (extracellular to periplasm) (GLYCAtex)
   (R)-Glycerate [extracellular space] <=> (R)-Glycerate [periplasm]
   Genes: NP_240177.1

111. Glycolate transport via diffusion (extracellular to periplasm) (GLYCLTtex)
   Glycolate [extracellular space] <=> Glycolate [periplasm]
   Genes: NP_240177.1

112. Glycerol transport via diffusion (extracellular to periplasm) (GLYCtex)
   Glycerol [extracellular space] <=> Glycerol [periplasm]
   Genes: NP_240177.1

113. Glycine transport via diffusion (extracellular to periplasm) (GLYtex)
   Glycine [extracellular space] <=> Glycine [periplasm]
   Genes: NP_240177.1

114. GMP transport via diffusion (extracellular to periplasm) (GMPtex)
   GMP [extracellular space] <=> GMP [periplasm]
   Genes: NP_240177.1

115. Guanosine transport via diffusion (extracellular to periplasm) (GSNtex)
   Guanosine [extracellular space] <=> Guanosine [periplasm]
   Genes: NP_240177.1

116. Glutathione transport via diffusion (extracellular to periplasm) (GTHRDtex)
   Reduced glutathione [extracellular space] <=> Reduced glutathione [periplasm]
   Genes: NP_240177.1

117. GTP transport via diffusion (extracellular to periplasm) (GTPtex)
   GTP [extracellular space] <=> GTP [periplasm]
   Genes: NP_240177.1

118. Hydrogen peroxide transport via diffusion (external) (H2O2tex)
   Hydrogen peroxide [extracellular space] <=> Hydrogen peroxide [periplasm]
   Genes: NP_240177.1

119. H2O transport via diffusion (extracellular to periplasm) (H2Otex)
   H2O [extracellular space] <=> H2O [periplasm]
   Genes: NP_240151.1 or NP_240177.1 (can also be spontaneous)

120. H2s transport via diffusion (extracellular to periplasm) (H2Stex)
   Hydrogen sulfide [extracellular space] <=> Hydrogen sulfide [periplasm]
   Genes: NP_240177.1

121. Hydrogen transport via diffusion (extracellular to periplasm) (H2tex)
   H2 [extracellular space] <=> H2 [periplasm]
   Genes: NP_240177.1

122. 3-hydroxycinnamic acid transport via diffusion (extracellular to periplasm) (HCINNMtex)
   3-hydroxycinnamic acid [extracellular space] <=> 3-hydroxycinnamic acid [periplasm]
   Genes: NP_240177.1

123. L-histidine transport via diffusion (extracellular to periplasm) (HIStex)
   L-Histidine [extracellular space] <=> L-Histidine [periplasm]
   Genes: NP_240177.1

124. L-homoserine transport via diffusion (extracellular to periplasm) (HOMtex)
   L-Homoserine [extracellular space] <=> L-Homoserine [periplasm]
   Genes: NP_240177.1

125. 3-(3-hydroxyphenyl)propionate transport via diffusion (extracellular to periplasm) (HPPPNtex)
   3-(3-hydroxy-phenyl)propionate [extracellular space] <=> 3-(3-hydroxy-phenyl)propionate [periplasm]
   Genes: NP_240177.1

126. Proton transport via diffusion (extracellular to periplasm) (Htex)
   H+ [extracellular space] <=> H+ [periplasm]
   Genes: NP_240177.1

127. Hexanoate transport via diffusion (extracellular to periplasm) (HXAtex)
   Hexanoate (n-C6:0) [extracellular space] <=> Hexanoate (n-C6:0) [periplasm]
   Genes: NP_240177.1

128. Hypoxanthine transport via diffusion (extracellular to periplasm) (HYXNtex)
   Hypoxanthine [extracellular space] <=> Hypoxanthine [periplasm]
   Genes: NP_240177.1

129. Citrate transport via diffusion extracellular to periplasm (ICITtex)
   Isocitrate [extracellular space] <=> Isocitrate [periplasm]
   Genes: NP_240177.1

130. L-idonate transport via diffusion (extracellular to periplasm) (IDONtex)
   L-Idonate [extracellular space] <=> L-Idonate [periplasm]
   Genes: NP_240177.1

131. L-isoleucine transport via diffusion (extracellular to periplasm) (ILEtex)
   L-Isoleucine [extracellular space] <=> L-Isoleucine [periplasm]
   Genes: NP_240177.1

132. Indole transport via diffusion (extracellular to periplasm) (INDOLEtex)
   Indole [extracellular space] <=> Indole [periplasm]
   Genes: NP_240177.1

133. Inositol transport via diffusion (extracellular to periplasm) (INSTtex)
   Myo-Inositol [extracellular space] <=> Myo-Inositol [periplasm]
   Genes: NP_240177.1

134. Isethionate transport via diffusion (extracellular to periplasm) (ISETACtex)
   Isethionic acid [extracellular space] <=> Isethionic acid [periplasm]
   Genes: NP_240177.1

135. Potassium transport via diffusion (extracellular to periplasm) (Ktex)
   Potassium [extracellular space] <=> Potassium [periplasm]
   Genes: NP_240177.1

136. Lactose transport via diffusion (extracellular to periplasm) (LCTStex)
   Lactose [extracellular space] <=> Lactose [periplasm]
   Genes: NP_240177.1

137. L-leucine transport via diffusion (extracellular to periplasm) (LEUtex)
   L-Leucine [extracellular space] <=> L-Leucine [periplasm]
   Genes: NP_240177.1

138. L-lactate transport via diffusion (extracellular to periplasm) (L_LACtex)
   L-Lactate [extracellular space] <=> L-Lactate [periplasm]
   Genes: NP_240177.1

139. L-lysine transport via diffusion (extracellular to periplasm) (LYStex)
   L-Lysine [extracellular space] <=> L-Lysine [periplasm]
   Genes: NP_240177.1

140. Malate transport via diffusion (extracellular to periplasm) (MALtex)
   L-Malate [extracellular space] <=> L-Malate [periplasm]
   Genes: NP_240177.1

141. Melibiose transport via diffusion (extracellular to periplasm) (MELIBtex)
   Melibiose [extracellular space] <=> Melibiose [periplasm]
   Genes: NP_240177.1

142. Methanol transport via diffusion (extracellular to periplasm) (MEOHtex)
   Methanol [extracellular space] <=> Methanol [periplasm]
   Genes: NP_240177.1

143. L-methionine transport via diffusion (extracellular to periplasm) (METtex)
   L-Methionine [extracellular space] <=> L-Methionine [periplasm]
   Genes: NP_240177.1

144. Magnesium (Mg+2) transport via diffusion (extracellular to periplasm) (MG2tex)
   Magnesium [extracellular space] <=> Magnesium [periplasm]
   Genes: NP_240177.1

145. Minocycline transport via diffusion (extracellular to periplasm) (MINCYCtex)
   Minocycline [extracellular space] <=> Minocycline [periplasm]
   Genes: NP_240177.1

146. S-methyl-L-methionine transport via diffusion (extracellular to periplasm) (MMETtex)
   S-Methyl-L-methionine [extracellular space] <=> S-Methyl-L-methionine [periplasm]
   Genes: NP_240177.1

147. Mannitol transport via diffusion (extracellular to periplasm) (MNLtex)
   D-Mannitol [extracellular space] <=> D-Mannitol [periplasm]
   Genes: NP_240177.1

148. Manganese (Mn+2) transport via diffusion (extracellular to periplasm) (MNtex)
   Mn2+ [extracellular space] <=> Mn2+ [periplasm]
   Genes: NP_240177.1

149. Nitrious oxide transport via diffusion (extracellular to periplasm) (N2Otex)
   Nitrous oxide [extracellular space] <=> Nitrous oxide [periplasm]
   Genes: NP_240177.1

150. Nicotinic acid transport via diffusion (extracellular to periplasm) (NACtex)
   Nicotinate [extracellular space] <=> Nicotinate [periplasm]
   Genes: NP_240177.1

151. Sodium transport via diffusion (extracellular to periplasm) (NAtex)
   Sodium [extracellular space] <=> Sodium [periplasm]
   Genes: NP_240177.1

152. Ammonia transport via diffusion (extracellular to periplasm) (NH4tex)
   Ammonium [extracellular space] <=> Ammonium [periplasm]
   Genes: NP_240177.1 (can also be spontaneous)

153. Nickel transport via diffusion (extracellular to periplasm) (NI2tex)
   Nickel [extracellular space] <=> Nickel [periplasm]
   Genes: NP_240177.1

154. NMN transport via diffusion (extracellular to periplasm) (NMNtex)
   NMN [extracellular space] <=> NMN [periplasm]
   Genes: NP_240177.1

155. Nitrite transport via diffusion (extracellular to periplasm) (NO2tex)
   Nitrite [extracellular space] <=> Nitrite [periplasm]
   Genes: NP_240177.1

156. Nitrate transport via diffusion (extracellular to periplasm) (NO3tex)
   Nitrate [extracellular space] <=> Nitrate [periplasm]
   Genes: NP_240177.1

157. Nitric oxide transport via diffusion (extracellular to periplasm) (NOtex)
   Nitric oxide [extracellular space] <=> Nitric oxide [periplasm]
   Genes: NP_240177.1

158. Oxygen transport via diffusion (extracellular to periplasm) (O2tex)
   O2 [extracellular space] <=> O2 [periplasm]
   Genes: NP_240177.1

159. Ornithine transport via diffusion (extracellular to periplasm) (ORNtex)
   Ornithine [extracellular space] <=> Ornithine [periplasm]
   Genes: NP_240177.1

160. Orotate transport via diffusion (extracellular to periplasm) (OROTtex)
   Orotate [extracellular space] <=> Orotate [periplasm]
   Genes: NP_240177.1

161. Phenethylacetaldehyde transport via diffusion (extracellular to periplasm) (PACALDtex)
   Phenylacetaldehyde [extracellular space] <=> Phenylacetaldehyde [periplasm]
   Genes: NP_240177.1

162. Phenethylamine transport via diffusion (extracellular to periplasm) (PEAMNtex)
   Phenethylamine [extracellular space] <=> Phenethylamine [periplasm]
   Genes: NP_240177.1

163. L-phenylalanine transport via diffusion (extracellular to periplasm) (PHEtex)
   L-Phenylalanine [extracellular space] <=> L-Phenylalanine [periplasm]
   Genes: NP_240177.1

164. Phosphate transport via diffusion (extracellular to periplasm) (PItex)
   Phosphate [extracellular space] <=> Phosphate [periplasm]
   Genes: NP_240177.1

165. Propanal transport via diffusion (extracellular to periplasm) (PPALtex)
   Propanal [extracellular space] <=> Propanal [periplasm]
   Genes: NP_240177.1

166. Propionate transport via diffusion (PPAtex)
   Propionate (n-C3:0) [extracellular space] <=> Propionate (n-C3:0) [periplasm]
   Genes: NP_240177.1

167. 3-phenylpropionate transport via diffusion (extracellular to periplasm) (PPPNtex)
   Phenylpropanoate [extracellular space] <=> Phenylpropanoate [periplasm]
   Genes: NP_240177.1

168. Phosphonate transport via diffusion (extracellular to periplasm) (PPTtex)
   Phosphonate [extracellular space] <=> Phosphonate [periplasm]
   Genes: NP_240177.1

169. L-Prolinylglycine transport via diffusion (extracellular to periplasm) (PROGLYtex)
   L-Prolinylglycine [extracellular space] <=> L-Prolinylglycine [periplasm]
   Genes: NP_240177.1

170. L-proline transport via diffusion (extracellular to periplasm) (PROtex)
   L-Proline [extracellular space] <=> L-Proline [periplasm]
   Genes: NP_240177.1

171. Putrescine transport via diffusion (extracellular to periplasm) (PTRCtex)
   Putrescine [extracellular space] <=> Putrescine [periplasm]
   Genes: NP_240177.1

172. Pyridoxal transport via diffusion (extracellular) (PYDXtex)
   Pyridoxal [extracellular space] <=> Pyridoxal [periplasm]
   Genes: NP_240177.1

173. Pyruvate transport via diffusion (extracellular to periplasm) (PYRtex)
   Pyruvate [extracellular space] <=> Pyruvate [periplasm]
   Genes: NP_240177.1

174. Quinate transport via diffusion (extracellular to periplasm) (QUIN2tex)
   Quinate [extracellular space] <=> Quinate [periplasm]
   Genes: NP_240177.1

175. Ribose 5-phosphate transport via diffusion (extracellular to periplasm) (R5Ptex)
   Alpha-D-Ribose 5-phosphate [extracellular space] <=> Alpha-D-Ribose 5-phosphate [periplasm]
   Genes: NP_240177.1

176. Raffinose transport transport via diffusion extracellular to periplasm (RAFFtex)
   Raffinose [extracellular space] <=> Raffinose [periplasm]
   Genes: NP_240177.1

177. Ribose transport via diffusion (extracellular to periplasm) (RIBtex)
   D-Ribose [extracellular space] <=> D-Ribose [periplasm]
   Genes: NP_240177.1

178. L-serine transport via diffusion (extracellular to periplasm) (SERtex)
   L-Serine [extracellular space] <=> L-Serine [periplasm]
   Genes: NP_240177.1

179. Shikimate transport via diffusion (extracellular to periplasm) (SKMtex)
   Shikimate [extracellular space] <=> Shikimate [periplasm]
   Genes: NP_240177.1

180. Sulfite transport via diffusion (extracellular to periplasm) (SO3tex)
   Sulfite [extracellular space] <=> Sulfite [periplasm]
   Genes: NP_240177.1

181. Sulfate transport via diffusion (extracellular to periplasm) (SO4tex)
   Sulfate [extracellular space] <=> Sulfate [periplasm]
   Genes: NP_240177.1

182. Spermidine transport via diffusion (extracellular to periplasm) (SPMDtex)
   Spermidine [extracellular space] <=> Spermidine [periplasm]
   Genes: NP_240177.1

183. Succinate transport via diffusion (extracellular to periplasm) (SUCCtex)
   Succinate [extracellular space] <=> Succinate [periplasm]
   Genes: NP_240177.1

184. Sucrose transport transport via diffusion (extracellular to periplasm) (SUCRtex)
   Sucrose [extracellular space] <=> Sucrose [periplasm]
   Genes: NP_240177.1

185. Sucrose transport via permease (SUCtpp)
   Sucrose [periplasm] => Sucrose [cytosol]
   Genes: NP_240362.1

186. D-tartrate transport via diffusion (extracellular to periplasm) (TARTRDtex)
   D-tartrate [extracellular space] <=> D-tartrate [periplasm]
   Genes: NP_240177.1

187. Tartrate transport via diffusion (extracellular to periplasm) (TARTRtex)
   L-tartrate [extracellular space] <=> L-tartrate [periplasm]
   Genes: NP_240177.1

188. Thiocyanate transport via diffusion (extracellular to periplasm) (TCYNTtex)
   Thiocyanate [extracellular space] <=> Thiocyanate [periplasm]
   Genes: NP_240177.1

189. Tetrathionate transport via diffusion extracellular to periplasm (TETtex)
   Tetrathionate [extracellular space] <=> Tetrathionate [periplasm]
   Genes: NP_240177.1

190. Thymidine transport via diffusion (extracellular to periplasm) (THMDtex)
   Thymidine [extracellular space] <=> Thymidine [periplasm]
   Genes: NP_240177.1

191. Thiamine transport via diffusion (extracellular to periplasm) (THMtex)
   Thiamin [extracellular space] <=> Thiamin [periplasm]
   Genes: NP_240177.1

192. Phospho-L-threonine transport via diffusion (extracellular to periplasm) (THRPtex)
   L-Threonine O-3-phosphate [extracellular space] <=> L-Threonine O-3-phosphate [periplasm]
   Genes: NP_240177.1

193. L-threonine transport via diffusion (extracellular to periplasm) (THRtex)
   L-Threonine [extracellular space] <=> L-Threonine [periplasm]
   Genes: NP_240177.1

194. Trimethylamine N-oxide transport via diffusion (extracellular to periplasm) (TMAOtex)
   Trimethylamine N-oxide [extracellular space] <=> Trimethylamine N-oxide [periplasm]
   Genes: NP_240177.1

195. Trimethylamine transport via diffusion (extracellular to periplasm) (TMAtex)
   Trimethylamine [extracellular space] <=> Trimethylamine [periplasm]
   Genes: NP_240177.1

196. Trehalose transport via diffusion (extracellular to periplasm) (TREtex)
   Trehalose [extracellular space] <=> Trehalose [periplasm]
   Genes: NP_240177.1

197. L-tryptophan transport via diffusion (extracellular to periplasm) (TRPtex)
   L-Tryptophan [extracellular space] <=> L-Tryptophan [periplasm]
   Genes: NP_240177.1

198. Thiosulfate transport via diffusion (extracellular to periplasm) (TSULtex)
   Thiosulfate [extracellular space] <=> Thiosulfate [periplasm]
   Genes: NP_240177.1

199. Tetracycline transport via diffusion (extracellular to periplasm) (TTRCYCtex)
   Tetracycline [extracellular space] <=> Tetracycline [periplasm]
   Genes: NP_240177.1

200. Tyramine transport via diffusion (extracellular to periplasm) (TYMtex)
   Tyramine [extracellular space] <=> Tyramine [periplasm]
   Genes: NP_240177.1

201. L-tyrosine transport via diffusion (extracellular to periplasm) (TYRtex)
   L-Tyrosine [extracellular space] <=> L-Tyrosine [periplasm]
   Genes: NP_240177.1

202. UDP-N-acetyl-D-glucosamine transport via diffusion (extracellular to periplasm) (UACGAMtex)
   UDP-N-acetyl-D-glucosamine [extracellular space] <=> UDP-N-acetyl-D-glucosamine [periplasm]
   Genes: NP_240177.1

203. UDP-N-acetyl-D-galactosamine transport via diffusion (extracellular to periplasm) (UDPACGALtex)
   UDP-N-acetyl-D-galactosamine [extracellular space] <=> UDP-N-acetyl-D-galactosamine [periplasm]
   Genes: NP_240177.1

204. UDPgalactose transport via diffusion (extracellular to periplasm) (UDPGALtex)
   UDPgalactose [extracellular space] <=> UDPgalactose [periplasm]
   Genes: NP_240177.1

205. UDP-D-glucuronate transport via diffusion (extracellular to periplasm) (UDPGLCURtex)
   UDP-D-glucuronate [extracellular space] <=> UDP-D-glucuronate [periplasm]
   Genes: NP_240177.1

206. UDPglucose transport via diffusion (extracellular to periplasm) (UDPGtex)
   UDPglucose [extracellular space] <=> UDPglucose [periplasm]
   Genes: NP_240177.1

207. UMP transport via diffusion (extracellular to periplasm) (UMPtex)
   UMP [extracellular space] <=> UMP [periplasm]
   Genes: NP_240177.1

208. Urea transport via diffusion (extracellular to periplasm) (UREAtex)
   Urea [extracellular space] <=> Urea [periplasm]
   Genes: NP_240177.1

209. L-valine transport via diffusion (extracellular to periplasm) (VALtex)
   L-Valine [extracellular space] <=> L-Valine [periplasm]
   Genes: NP_240177.1

210. Xanthine transport via diffusion (extracellular to periplasm) (XANtex)
   Xanthine [extracellular space] <=> Xanthine [periplasm]
   Genes: NP_240177.1

211. XMP transport via diffusion (extracellular to periplasm) (XMPtex)
   Xanthosine 5'-phosphate [extracellular space] <=> Xanthosine 5'-phosphate [periplasm]
   Genes: NP_240177.1

212. Xanthosine transport via diffusion (extracellular to periplasm) (XTSNtex)
   Xanthosine [extracellular space] <=> Xanthosine [periplasm]
   Genes: NP_240177.1

213. Zinc (Zn+2) transport via diffusion (extracellular to periplasm) (Zn2tex)
   Zinc [extracellular space] <=> Zinc [periplasm]
   Genes: NP_240177.1